MapMan bin: Protein biosynthesis > organelle machinery > plastidial ribosome
Species: Panicum hallii
Database: MapMan bin assignment (PLAZA 5.0)
Identifier: 17.7.2
Parent bin: Protein biosynthesis > organelle machinery
Child terms with annotated genes: Protein biosynthesis > organelle machinery > plastidial ribosome > large ribosomal subunit proteome (32); Protein biosynthesis > organelle machinery > plastidial ribosome > small ribosomal subunit proteome (25); Protein biosynthesis > organelle machinery > plastidial ribosome > plastidial ribosome-associated proteins (7)

Protein biosynthesis > organelle machinery > plastidial ribosome > large ribosomal subunit proteome (32):
- Pahal.6G162500
- Pahal.1G401200
- Pahal.3G176600
- Pahal.5G036900
- Pahal.9G627100
- Pahal.5G217800
- Pahal.3G100300
- Pahal.9G625000
- Pahal.8G179800
- Pahal.5G121100
- Pahal.9G551100
- Pahal.9G461200
- Pahal.1G330600
- Pahal.5G159500
- Pahal.9G024200
- Pahal.1G453100
- Pahal.9G241400
- Pahal.4G040400
- Pahal.5G333200
- Pahal.8G206100
- Pahal.5G333700
- Pahal.3G297700
- Pahal.9G506800
- Pahal.5G333500
- Pahal.9G521200
- Pahal.4G067400
- Pahal.5G233900
- Pahal.9G036700
- Pahal.1G029200
- Pahal.1G117900
- Pahal.5G536100
- Pahal.5G300000

Protein biosynthesis > organelle machinery > plastidial ribosome > small ribosomal subunit proteome (25):
- Pahal.2G202800
- Pahal.7G178600
- Pahal.4G176200
- Pahal.5G207000
- Pahal.9G487100
- Pahal.7G012200
- Pahal.9G071900
- Pahal.6G065100
- Pahal.1G067000
- Pahal.7G349700
- Pahal.8G181700
- Pahal.9G185100
- Pahal.1G229900
- Pahal.9G122300
- Pahal.9G307400
- Pahal.J030400
- Pahal.5G310000
- Pahal.9G567700
- Pahal.5G371600
- Pahal.6G018900
- Pahal.9G361300
- Pahal.8G173800
- Pahal.8G178933
- Pahal.5G332700
- Pahal.9G015000

Protein biosynthesis > organelle machinery > plastidial ribosome > plastidial ribosome-associated proteins (7):
Pahal.1G306000, Pahal.3G270100, Pahal.3G291800, Pahal.3G343600, Pahal.4G334700, Pahal.7G119500, Pahal.9G004400
